5-phospho-alpha-D-ribose 1-diphosphate biosynthesis in Hyphomonas beringensis

Class: Metabolic intermediate biosynthesis. Proteins placed by automatic annotation (unreviewed entries).

Sub-pathway: 5-phospho-alpha-D-ribose 1-diphosphate from D-ribose 5-phosphate (route I)
Step 1 of 1: ribose-phosphate diphosphokinase (EC 2.7.6.1). Genes: prs (HY29_07145, A0A062TWY3)
  D-ribose 5-phosphate + ATP = 5-phospho-alpha-D-ribose 1-diphosphate + AMP + H(+) [RHEA:15609]
